CMP phosphorylation

Organism: Marchantia polymorpha
Source: MpolymorphaCyc enzyme list, placed on PMN pathways by enzyme name (computationally predicted pathway/genome database)

Identifier: PWY-7205
Pathway class: Pyrimidine Nucleotide Salvage
Part of: superpathway of pyrimidine ribonucleosides salvage
Linked pathways: CMP -> pyrimidine ribonucleosides salvage I
Evidence in the reference record: experimental

Reaction steps:
1. ATP + CMP <=> ADP + CDP (EC 2.7.4.14, 2.7.4.25; RXN-11832)
   enzyme: CMP kinase, encoded by Mapoly0021s0126, Mapoly0015s0148, Mapoly0153s0020
2. ATP + CDP => ADP + CTP (EC 2.7.4.6; CDPKIN-RXN)
   no enzyme is linked to this step in the database

Genes (3): Mapoly0021s0126, Mapoly0015s0148, Mapoly0153s0020
